L-proline biosynthesis in Sphingorhabdus profundilacus

Class: Amino-acid biosynthesis. Proteins placed by automatic annotation (unreviewed entries).

Sub-pathway: L-glutamate 5-semialdehyde from L-glutamate
Step 1 of 2: glutamate 5-kinase (EC 2.7.2.11). Genes: proB (EUU23_09180, A0A6I4M1C7)
  L-glutamate + ATP = L-glutamyl 5-phosphate + ADP [RHEA:14877]
Step 2 of 2: glutamate-5-semialdehyde dehydrogenase (EC 1.2.1.41). Genes: proA (EUU23_09985, A0A6I4M7F0)
  L-glutamate 5-semialdehyde + phosphate + NADP(+) = L-glutamyl 5-phosphate + NADPH + H(+) [RHEA:19541]

Sub-pathway: L-proline from L-glutamate 5-semialdehyde
Step 1 of 1: pyrroline-5-carboxylate reductase (EC 1.5.1.2). Genes: proC (EUU23_13765, A0A6I4M9H5)
  L-proline + NADP(+) = (S)-1-pyrroline-5-carboxylate + NADPH + 2 H(+) [RHEA:14109]
  L-proline + NAD(+) = (S)-1-pyrroline-5-carboxylate + NADH + 2 H(+) [RHEA:14105]
